MapMan bin: RNA processing > organelle machinery > pre-mRNA splicing > mitochondrial RNA splicing > group-II intron splicing > trans-splicing factor (OTP43)
Species: Olea europaea
Database: MapMan bin assignment (PLAZA 5.0)
Identifier: 16.11.4.2.1.6
Parent bin: RNA processing > organelle machinery > pre-mRNA splicing > mitochondrial RNA splicing > group-II intron splicing

Genes assigned to this bin (1):
- Oeu022178.1
